EMBL GEMs Hymenobacter coccineus CCM 8649: genome-scale metabolic model of Hymenobacter coccineus CCM 8649
Built automatically with CarveMe from the RefSeq genome (Machado et al. 2018, PMID 30192979).

The model has 1613 reactions, 1199 metabolites and 668 genes. Metabolites by compartment: cytosol 848, periplasm 196, extracellular space 155.
The model file names no subsystems; reactions are grouped by the subsystem or pathway that their identifiers have in BiGG, VMH, KEGG or MetaCyc, so a group may be only a fragment of its pathway.

Subsystems (reactions, genes):
- Exchange and demand reactions: 155, 0
- Glycerophospholipid metabolism: 123, 13
- Cofactor and Prosthetic Group Biosynthesis: 111, 93
- Cell Envelope Biosynthesis: 109, 37
- Alternate Carbon Metabolism: 102, 81
- Transport, Inner Membrane: 101, 35
- Nucleotide Salvage Pathway: 95, 56
- Transport, Outer Membrane Porin: 71, 6
- Lipopolysaccharide Biosynthesis / Recycling: 70, 33
- Transport: 52, 22
- Membrane Lipid Metabolism: 37, 15
- Transport, extracellular: 37, 18
- Murein Recycling: 29, 15
- Arginine and proline metabolism: 26, 21
- Inorganic Ion Transport and Metabolism: 26, 13
- Purine and Pyrimidine Biosynthesis: 22, 20
- Methionine Metabolism: 18, 12
- Glycolysis / Gluconeogenesis: 18, 21
- Tyrosine, Tryptophan, and Phenylalanine Metabolism: 18, 23
- Lysine metabolism: 16, 8
- Valine, leucine, and isoleucine metabolism: 16, 12
- Oxidative Phosphorylation: 16, 24
- Transport, Outer Membrane: 14, 8
- Cysteine Metabolism: 14, 16
- Murein Biosynthesis: 12, 9
- Reactions with no subsystem: 12, 8
- Threonine and Lysine Metabolism: 11, 14
- Pentose phosphate pathway: 11, 14
- Citric Acid Cycle: 10, 11
- Folate Metabolism: 10, 9
- Histidine metabolism: 10, 6
- Membrane Metabolism: 9, 1
- Amino acids and related molecules: 8, 5
- 4 hydroxyphenylacetate catabolism: 7, 3
- Glycine and Serine Metabolism: 7, 8
- Tyrosine metabolism: 6, 4
- Galactose metabolism: 6, 4
- Vitamins and Cofactor Biosynthesis: 6, 4
- Mannan Metabolism: 6, 2
- Xylan Metabolism: 6, 4
- Glutamate metabolism: 6, 7
- NAD Metabolism: 6, 3
- Aromatic Compounds Degradation, B Ketoadipate pathway: 5, 1
- Lipids: 5, 3
- Pyruvate metabolism: 5, 5
- Alanine and Aspartate Metabolism: 5, 8
- Methylglyoxal Metabolism: 5, 5
- Nitrogen metabolism: 5, 4
- Fatty Acid Metabolism: 5, 0
- Coenzymes and prosthetic groups: 4, 3
- Amino Acid Metabolism: 4, 3
- Carbohydrates and related molecules: 4, 3
- Sulfur metabolism: 4, 2
- Valine, leucine and isoleucine degradation: 4, 1
- Phosphate and sulfur: 4, 2
- Central Metabolism: 4, 8
- Anaplerotic Reactions: 4, 4
- Pentose and glucuronate interconversions: 3, 3
- Riboflavin metabolism: 3, 3
- Butanoate metabolism: 3, 3
- Nucleotides: 3, 3
- TCA cycle: 3, 4
- Starch and sucrose metabolism: 3, 6
- Membrane bioenergetics: 3, 1
- Pyrimidine metabolism: 3, 2
- Glyoxylate and dicarboxylate metabolism: 3, 2
- Glycine, serine, alanine, and threonine metabolism: 3, 2
- PHAs Metabolism: 2, 1
- Fatty Acid Degradation: 2, 3
- Propanoate metabolism: 2, 3
- Nucleotide Metabolism: 2, 2
- Glycerolipid metabolism: 2, 4
- Redox Metabolism: 2, 3
- Putative Transporters: 2, 0
- cyanophycin metabolism: 2, 2
- Purine metabolism: 2, 2
- Folate biosynthesis: 2, 1
- Pyrimidine catabolism: 2, 1
- Glucan Metabolism: 2, 3
- Laminarine Metabolism: 2, 3
- Biomass and maintenance functions: 2, 3
- Respiration: 2, 3
- Ubiquinone and other terpenoid-quinone biosynthesis: 1, 1
- Benzoate degradation: 1, 1
- Urea cycle and metabolism of amino groups: 1, 1
- Carbohydrate Metabolism: 1, 0
- Nucleotides and nucleic acids: 1, 1
- IMP Biosynthesis: 1, 0
- Stickland Reaction: 1, 0
- Ubiquinone Biosynthesis: 1, 1
- Starch metabolism: 1, 1
- Lysine biosynthesis: 1, 0
- UTP/CTP de novo Synthesis: 1, 1
- Phenylacetyl-CoA pathway: 1, 3
- Fatty acid activation: 1, 1
- Fatty acid synthesis: 1, 0
- Energy Metabolism: 1, 0
- Glycolysis: 1, 2
- Glycine, serine and threonine metabolism: 1, 0
- One carbon pool by folate: 1, 2
- Glyoxylate Metabolism: 1, 0
- Glycogen Metabolism: 1, 1
- Glutathione metabolism: 1, 2
- Citrate cycle (TCA cycle): 1, 1
- Terpenoid backbone biosynthesis: 1, 1
- Inositol phosphate metabolism: 1, 1
- 1 2 Propanediol Catabolism: 1, 0
- Nicotinate and nicotinamide metabolism: 1, 1
- Other: 1, 0
- Nitrite metabolism: 1, 1
- Arabinogalactan biosynthesis: 1, 1
- Aromatic Acid Breakdown: 1, 1
- Aromatic Compound degradation: 1, 0
- Phenylalanine metabolism: 1, 0
- Vitamin B6 metabolism: 1, 2
- Pyridoxine Metabolism: 1, 1
- Raffinose Metabolism: 1, 1
- Alternate Carbon source: 1, 0
- Fructose and mannose metabolism: 1, 1
- Glycogen and sucrose metabolism: 1, 1
- Lipopolysaccharide biosynthesis: 1, 1
- Cofactor and Prosthetic Group Metabolism: 1, 3
- Tryptophan metabolism: 1, 1

Biomass reaction Biomass reaction: 0.000215957 10-Formyltetrahydrofolate + 0.497466 L-Alanine + 0.000215957 S-Adenosyl-L-methionine + 0.286451 L-Arginine + 0.233442 L-Asparagine + 0.233442 L-Aspartate + 52.4155 ATP + 0.00504062 Calcium + 0.00504062 Chloride + 0.000557809 Coenzyme A + 9.68419e-05 Co2+ + 0.129292 CTP + 0.000686609 Cu2+ + 0.0886878 L-Cysteine + 0.0253397 DATP + 0.0261638 DCTP + 0.0261638 DGTP + 0.0253397 DTTP + 0.000215957 Flavin adenine dinucleotide oxidized + 0.00650293 Fe2+ + 0.00756142 Fe3+ + 0.254849 L-Glutamine + 0.254849 L-Glutamate + 0.59329 Glycine + 0.208303 GTP + 47.0666 H2O + 0.0917461 L-Histidine + 0.281354 L-Isoleucine + 0.189029 Potassium + 0.436303 L-Leucine + 0.332324 L-Lysine + 0.148832 L-Methionine + 0.00840103 Magnesium + 0.000215957 5,10-Methylenetetrahydrofolate + 0.000669178 Mn2+ + 9.68419e-05 Menaquinol 8 + 0.00177318 Nicotinamide adenine dinucleotide + 0.000432883 Nicotinamide adenine dinucleotide phosphate + 0.179414 L-Phenylalanine + 0.214074 L-Proline + 0.000215957 Pyridoxal 5'-phosphate + 0.000215957 Riboflavin + 0.208977 L-Serine + 0.004201 Sulfate + 0.000215957 5,6,7,8-Tetrahydrofolate + 0.000215957 Thiamine diphosphate + 0.245675 L-Threonine + 0.0550478 L-Tryptophan + 0.133541 L-Tyrosine + 0.0968419 Undecaprenyl-diphospho-N-acetylmuramoyl-(N-acetylglucosamine)-L-ala-D-glu-meso-2,6-diaminopimeloyl-D-ala-D-ala + 0.139553 UTP + 0.409798 L-Valine + 0.000330231 Zinc => 52.2462 ADP + 52.2462 H+ + 52.242 Phosphate + 0.749462 Diphosphate